Pathway: Thiamine metabolism - Bradysia coprophila
KEGG pathway bcoo00730
Organism: Bradysia coprophila (Eukaryotes > Animals > Insects > Diptera)
Genes are placed on KEGG's reference pathway by orthology. The organism may not use every step.
Class: Metabolism > Metabolism of cofactors and vitamins

Reactions:
  Thiamin monophosphate => Thiamine. Thiamin monophosphate + H2O <=> Thiamine + Orthophosphate (R02135, EC 3.1.3.1, 3.1.3.2). Catalysed by alkaline phosphatase: Alp12 (119066991), phu (119067241), 119072217, 119074934, 119076438, Alp4 (119081750), 119082116, 119084734, 119084735, 119085607, 119085608; low molecular weight phosphotyrosine protein phosphatase: 119068790.
  Thiamine => Thiamin diphosphate. ATP + Thiamine <=> AMP + Thiamin diphosphate (R00619, EC 2.7.6.2). Catalysed by thiamine pyrophosphokinase: 119077702.
  Thiamin diphosphate => Thiamin monophosphate. Thiamin diphosphate + H2O <=> Thiamin monophosphate + Orthophosphate (R00615, EC 3.6.1.15). Catalysed by nucleoside-triphosphatase: 119080534.
  Thiamin diphosphate => Thiamin triphosphate. Thiamin diphosphate + ADP <=> Thiamin triphosphate + AMP (R11319, EC 2.7.4.3). Catalysed by adenylate kinase: Ak2 (119079872), Ak1 (119085441).
  [Enzyme]-cysteine + L-Cysteine => [Enzyme]-S-sulfanylcysteine. [Enzyme]-cysteine + L-Cysteine <=> [Enzyme]-S-sulfanylcysteine + L-Alanine (R07460, EC 2.8.1.7). Catalysed by cysteine desulfurase: Nfs1 (119075332).
